A KEGG organism pathway
Organism: Phycodurus eques (leafy seadragon) (Eukaryotes > Animals > Fishes > other Teleostei)
Genes are placed on KEGG's reference pathway by orthology. The organism may not use every step.

Genes
* polr1a (133407382): DNA-directed RNA polymerase I subunit RPA1 isoform X1 [K02999; EC 2.7.7.6]
* polr1h (133395782): DNA-directed RNA polymerase I subunit RPA12 [K03000]
* polr1b (133405927): DNA-directed RNA polymerase I subunit RPA2 [K03002; EC 2.7.7.6]
* polr1f (133395664): DNA-directed RNA polymerase I subunit RPA43 [K03004]
* polr1e (133403803): DNA-directed RNA polymerase I subunit RPA49 [K03005]
* polr2a (133397737): DNA-directed RNA polymerase II subunit RPB1 [K03006; EC 2.7.7.6]
* polr2l (133416221): DNA-directed RNA polymerases I, II, and III subunit RPABC5 [K03007]
* polr2j (133408983): DNA-directed RNA polymerase II subunit RPB11-a [K03008]
* polr2k (133395392): DNA-directed RNA polymerases I, II, and III subunit RPABC4 [K03009]
* polr2b (133407352): DNA-directed RNA polymerase II subunit RPB2 [K03010; EC 2.7.7.6]
* polr2c (133406571): DNA-directed RNA polymerase II subunit RPB3 [K03011]
* polr2d (133405087): DNA-directed RNA polymerase II subunit RPB4 [K03012]
* polr2eb (133406843): DNA-directed RNA polymerases I, II, and III subunit RPABC1 [K03013]
* polr2f (133415363): DNA-directed RNA polymerases I, II, and III subunit RPABC2 [K03014]
* polr2g (133408032): DNA-directed RNA polymerase II subunit RPB7 [K03015]
* polr2h (133406291): DNA-directed RNA polymerases I, II, and III subunit RPABC3 [K03016]
* polr2i (133405103): DNA-directed RNA polymerase II subunit RPB9 [K03017]
* polr3a (133417653): DNA-directed RNA polymerase III subunit RPC1 isoform X1 [K03018; EC 2.7.7.6]
* polr3k (133415370): DNA-directed RNA polymerase III subunit RPC11 [K03019]
* polr1d (133408018): DNA-directed RNA polymerases I and III subunit RPAC2 [K03020]
* polr3b (133403319): DNA-directed RNA polymerase III subunit RPC2 isoform X1 [K03021; EC 2.7.7.6]
* polr3h (133414868): DNA-directed RNA polymerase III subunit RPC8 [K03022]
* polr3c (133401329): DNA-directed RNA polymerase III subunit RPC3 [K03023]
* polr3g (133400044): DNA-directed RNA polymerase III subunit RPC7 [K03024]
* polr3glb (133410116): DNA-directed RNA polymerase III subunit RPC7 [K03024]
* polr3f (133404562): DNA-directed RNA polymerase III subunit RPC6 [K03025]
* polr3d (133400512): DNA-directed RNA polymerase III subunit RPC4 [K03026]
* zgc:171971 (133418110): DNA-directed RNA polymerase III subunit RPC4 [K03026]
* polr1c (133409959): DNA-directed RNA polymerases I and III subunit RPAC1 [K03027]
* polr3e (133418140): DNA-directed RNA polymerase III subunit RPC5 [K14721]
* polr2m (133416461): DNA-directed RNA polymerase II subunit GRINL1A [K21987]
* crcp (133416049): DNA-directed RNA polymerase III subunit RPC9 [K25304]
* polr1g (133404967): DNA-directed RNA polymerase I subunit RPA34 [K25436]

Name of this pathway: RNA polymerase - Phycodurus eques (leafy seadragon)
KEGG pathway pee03020
Class: Genetic Information Processing > Transcription
